# Clostridium tetani KHSU-144312-032

Carbohydrate-active enzymes of this genome, by CAZy family (locus or protein name [GenBank protein]).
Taxonomy ID: 1513
Lineage: cellular organisms; Bacteria; Bacillati; Bacillota; Clostridia; Eubacteriales; Clostridiaceae; Clostridium
Glycoside Hydrolases (GH) in 15 proteins; GlycosylTransferases (GT) in 19 proteins; Carbohydrate Esterases (CE) in 4 proteins; Carbohydrate-Binding Modules (CBM) in 10 proteins

GH3
  K144312032_21210 [BDR67893.1]
GH23
  K144312032_21100 [BDR67882.1]
  K144312032_23700 [BDR68142.1]
GH73
  K144312032_10600 [BDR66832.1]
  K144312032_00650 [BDR65837.1]
  K144312032_02730 [BDR66045.1]
  K144312032_11820 [BDR66954.1]
  K144312032_14170 [BDR67189.1]
  K144312032_09750 [BDR66747.1]
GH113
  K144312032_06600 [BDR66432.1]
GH190
  K144312032_23150 [BDR68087.1]
GHnc
  K144312032_13120 [BDR67084.1]
GT2
  K144312032_22310 [BDR68003.1]
  K144312032_09840 [BDR66756.1]
  K144312032_12700 [BDR67042.1]
  K144312032_06580 [BDR66430.1]
GT4
  K144312032_22390 [BDR68011.1]
  K144312032_22350 [BDR68007.1]
  K144312032_22290 [BDR68001.1]
  K144312032_01030 [BDR65875.1]
  K144312032_00990 [BDR65871.1]
GT26
  K144312032_22250 (TagA) [BDR67997.1]
GT28
  K144312032_17500 (MurG) [BDR67522.1]
  K144312032_01230 [BDR65895.1]
GT51
  K144312032_22150 (PbpA) [BDR67987.1]
GT84+GH189+GH94
  K144312032_24230 [BDR68195.1]
GT119
  K144312032_20770 (MrdB) [BDR67849.1]
  K144312032_24690 [BDR68241.1]
  K144312032_16350 (FtsW) [BDR67407.1]
GT121
  K144312032_22300 (WzY) [BDR68002.1]
GTnc
  K144312032_17130 [BDR67485.1]
CE4
  K144312032_22240 (PdaA) [BDR67996.1]
  K144312032_22690 [BDR68041.1]
  K144312032_03610 [BDR66133.1]
  K144312032_05790 [BDR66351.1]
CBM48
  K144312032_15340 [BDR67306.1]
CBM50
  K144312032_20020 [BDR67774.1]
  K144312032_19990 (CpdC) [BDR67771.1]
  K144312032_23230 [BDR68095.1]
  K144312032_01140 [BDR65886.1]
  K144312032_11950 [BDR66967.1]
  K144312032_04150 [BDR66187.1]
CBM50+CBM50+GH18
  K144312032_10380 [BDR66810.1]
CBM54
  K144312032_03430 [BDR66115.1]
  K144312032_03420 [BDR66114.1]